# Protein homeostasis > ubiquitin-proteasome system > ubiquitin-fold protein deconjugation > ubiquitin deconjugation > UBP deubiquitinase activities

Organism: Avicennia marina
Source: MapMan bin assignment (PLAZA 5.0)

Protein homeostasis > ubiquitin-proteasome system > ubiquitin-fold protein deconjugation > ubiquitin deconjugation > UBP deubiquitinase activities > deubiquitinase (UBP1-2) (1):
MSTRG.4227

Protein homeostasis > ubiquitin-proteasome system > ubiquitin-fold protein deconjugation > ubiquitin deconjugation > UBP deubiquitinase activities > deubiquitinase (UBP26) (1):
- MSTRG.2684

Protein homeostasis > ubiquitin-proteasome system > ubiquitin-fold protein deconjugation > ubiquitin deconjugation > UBP deubiquitinase activities > deubiquitinase (UBP27) (1):
- MSTRG.2519

Protein homeostasis > ubiquitin-proteasome system > ubiquitin-fold protein deconjugation > ubiquitin deconjugation > UBP deubiquitinase activities > deubiquitinase (UBP3-4) (3):
MSTRG.2570, MSTRG.15715, MSTRG.16585

Protein homeostasis > ubiquitin-proteasome system > ubiquitin-fold protein deconjugation > ubiquitin deconjugation > UBP deubiquitinase activities > deubiquitinase (UBP5/8-11) (6):
MSTRG.12205, MSTRG.17949, MSTRG.18797, MSTRG.19332, MSTRG.21007, MSTRG.24869

Protein homeostasis > ubiquitin-proteasome system > ubiquitin-fold protein deconjugation > ubiquitin deconjugation > UBP deubiquitinase activities > deubiquitinase (UBP6-7) (1):
- MSTRG.22603

Protein homeostasis > ubiquitin-proteasome system > ubiquitin-fold protein deconjugation > ubiquitin deconjugation > UBP deubiquitinase activities > deubiquitinase (UBP12-13) (4):
MSTRG.9019 MSTRG.17666 MSTRG.19340 MSTRG.5920

Protein homeostasis > ubiquitin-proteasome system > ubiquitin-fold protein deconjugation > ubiquitin deconjugation > UBP deubiquitinase activities > deubiquitinase (UBP15-21) (5):
- MSTRG.15695
- MSTRG.23374
- MSTRG.11801
- MSTRG.13948
- MSTRG.24437

Protein homeostasis > ubiquitin-proteasome system > ubiquitin-fold protein deconjugation > ubiquitin deconjugation > UBP deubiquitinase activities > deubiquitinase (UBP22) (2):
MSTRG.10651, MSTRG.13963

Protein homeostasis > ubiquitin-proteasome system > ubiquitin-fold protein deconjugation > ubiquitin deconjugation > UBP deubiquitinase activities > deubiquitinase (UBP23) (1):
MSTRG.10689

Protein homeostasis > ubiquitin-proteasome system > ubiquitin-fold protein deconjugation > ubiquitin deconjugation > UBP deubiquitinase activities > deubiquitinase (UBP24) (2):
- MSTRG.5055
- MSTRG.12454

Identifier: 19.2.3.1.1
Parent bin: Protein homeostasis > ubiquitin-proteasome system > ubiquitin-fold protein deconjugation > ubiquitin deconjugation
Child terms with annotated genes: Protein homeostasis > ubiquitin-proteasome system > ubiquitin-fold protein deconjugation > ubiquitin deconjugation > UBP deubiquitinase activities > deubiquitinase (UBP1-2) (1); Protein homeostasis > ubiquitin-proteasome system > ubiquitin-fold protein deconjugation > ubiquitin deconjugation > UBP deubiquitinase activities > deubiquitinase (UBP26) (1); Protein homeostasis > ubiquitin-proteasome system > ubiquitin-fold protein deconjugation > ubiquitin deconjugation > UBP deubiquitinase activities > deubiquitinase (UBP27) (1); Protein homeostasis > ubiquitin-proteasome system > ubiquitin-fold protein deconjugation > ubiquitin deconjugation > UBP deubiquitinase activities > deubiquitinase (UBP3-4) (3); Protein homeostasis > ubiquitin-proteasome system > ubiquitin-fold protein deconjugation > ubiquitin deconjugation > UBP deubiquitinase activities > deubiquitinase (UBP5/8-11) (6); Protein homeostasis > ubiquitin-proteasome system > ubiquitin-fold protein deconjugation > ubiquitin deconjugation > UBP deubiquitinase activities > deubiquitinase (UBP6-7) (1); Protein homeostasis > ubiquitin-proteasome system > ubiquitin-fold protein deconjugation > ubiquitin deconjugation > UBP deubiquitinase activities > deubiquitinase (UBP12-13) (4); Protein homeostasis > ubiquitin-proteasome system > ubiquitin-fold protein deconjugation > ubiquitin deconjugation > UBP deubiquitinase activities > deubiquitinase (UBP15-21) (5); Protein homeostasis > ubiquitin-proteasome system > ubiquitin-fold protein deconjugation > ubiquitin deconjugation > UBP deubiquitinase activities > deubiquitinase (UBP22) (2); Protein homeostasis > ubiquitin-proteasome system > ubiquitin-fold protein deconjugation > ubiquitin deconjugation > UBP deubiquitinase activities > deubiquitinase (UBP23) (1); Protein homeostasis > ubiquitin-proteasome system > ubiquitin-fold protein deconjugation > ubiquitin deconjugation > UBP deubiquitinase activities > deubiquitinase (UBP24) (2)
